# Solute transport > carrier-mediated transport > OPT family

Organism: Helianthus annuus
Source: MapMan bin assignment (PLAZA 5.0)

Solute transport > carrier-mediated transport > OPT family > iron chelator transporter (YSL) (17):
- HanXRQChr04g0110191
- HanXRQChr04g0111751
- HanXRQChr06g0166811
- HanXRQChr06g0171461
- HanXRQChr06g0172021
- HanXRQChr07g0192151
- HanXRQChr08g0208621
- HanXRQChr08g0225641
- HanXRQChr09g0256431
- HanXRQChr09g0258961
- HanXRQChr15g0485841
- HanXRQChr15g0486491
- HanXRQChr15g0486501
- HanXRQChr15g0486981
- HanXRQChr16g0532661
- HanXRQChr17g0534731
- HanXRQChr17g0551541

Solute transport > carrier-mediated transport > OPT family > oligopeptide transporter (OPT) (14):
HanXRQChr06g0178051, HanXRQChr11g0337001, HanXRQChr01g0003611, HanXRQChr04g0107151, HanXRQChr05g0163541, HanXRQChr17g0534791, HanXRQChr16g0515321, HanXRQChr04g0107181, HanXRQChr06g0166871, HanXRQChr05g0163531, HanXRQChr00c0143g0572051, HanXRQChr16g0531361, HanXRQChr17g0558201, HanXRQChr10g0319911

Identifier: 24.2.10
Parent bin: Solute transport > carrier-mediated transport
Child terms with annotated genes: Solute transport > carrier-mediated transport > OPT family > iron chelator transporter (YSL) (17); Solute transport > carrier-mediated transport > OPT family > oligopeptide transporter (OPT) (14)
